# Phytohormone action > gibberellin > modification and degradation > gibberellin 2-oxidase (Ga2-Ox)

Organism: Medicago truncatula
Source: MapMan bin assignment (PLAZA 5.0)

Genes assigned to this bin (7):
- Medtr1g086550
- Medtr2g019370
- Medtr2g033270
- Medtr2g070870
- Medtr4g096840
- Medtr4g123020
- Medtr8g461330

Identifier: 11.6.3.4
Parent bin: Phytohormone action > gibberellin > modification and degradation
